A KEGG organism pathway
Organism: Corynebacterium argentoratense (Prokaryotes > Bacteria > Actinomycetota > Corynebacterium)
The steps and any description are KEGG's general ones. This genome's genes are matched to them by orthology.

## Genes
- CARG_06435: UDP-phosphate alpha-N-acetylglucosaminyl 1-phosphate transferase [K02851; EC 2.7.8.33, 2.7.8.35]

This pathway is O-Antigen repeat unit biosynthesis - Corynebacterium argentoratense.
KEGG pathway caz00542
Class: Metabolism > Glycan biosynthesis and metabolism

O-antigen is a repetitive glycan polymer synthesized as the most variable part in the lipopolysaccharide (LPS) biosynthesis (map00541). Structural diversity of O-antigen repeat units results from genetic diversity as summarized here for completely sequenced Escherichia coli genomes, many of which are for pathogenic strains.
